Pathway: Pentose phosphate pathway - Naegleria gruberi
KEGG pathway ngr00030
Organism: Naegleria gruberi (Eukaryotes > Protists > Heterolobosea > Tetramitia)
Genes are placed on KEGG's reference pathway by orthology. The organism may not use every step.
Class: Metabolism > Carbohydrate metabolism

The pentose phosphate pathway is a process of glucose turnover that produces NADPH as reducing equivalents and pentoses as essential parts of nucleotides. There are two different phases in the pathway. One is irreversible oxidative phase in which glucose-6P is converted to ribulose-5P by oxidative decarboxylation, and NADPH is generated. The other is reversible non-oxidative phase in which phosphorylated sugars are interconverted to generate xylulose-5P, ribulose-5P, and ribose-5P. Phosphoribosyl pyrophosphate (PRPP) formed from ribose-5P is an activated compound used in the biosynthesis of histidine and purine/pyrimidine nucleotides. This pathway map also shows the Entner-Doudoroff pathway where 6-P-gluconate is dehydrated and then cleaved into pyruvate and glyceraldehyde-3P.

[Pentose phosphate pathway, oxidative phase, glucose-6P => ribulose-5P (module M00006, complete in this genome)]
(1) beta-D-Glucose 6-phosphate => D-Glucono-1,5-lactone 6-phosphate. beta-D-Glucose 6-phosphate + NADP+ <=> D-Glucono-1,5-lactone 6-phosphate + NADPH + H+ (R02736, EC 1.1.1.363, 1.1.1.49). Catalysed by glucose-6-phosphate 1-dehydrogenase: NAEGRDRAFT_78375. Alternatively: beta-D-Glucose 6-phosphate + NAD+ <=> D-Glucono-1,5-lactone 6-phosphate + NADH + H+ (R10907, EC 1.1.1.363). Catalysed by glucose-6-phosphate 1-dehydrogenase: NAEGRDRAFT_78375.
(2) D-Glucono-1,5-lactone 6-phosphate => 6-Phospho-D-gluconate. D-Glucono-1,5-lactone 6-phosphate + H2O <=> 6-Phospho-D-gluconate (R02035, EC 3.1.1.31). Catalysed by 6-phosphogluconolactonase: NAEGRDRAFT_70012.
(3) 6-Phospho-D-gluconate => D-Ribulose 5-phosphate. 6-Phospho-D-gluconate + NADP+ <=> D-Ribulose 5-phosphate + CO2 + NADPH + H+ (R01528, EC 1.1.1.44). Catalysed by 6-phosphogluconate dehydrogenase: NAEGRDRAFT_77240. Alternatively: 6-Phospho-D-gluconate + NAD+ <=> D-Ribulose 5-phosphate + CO2 + NADH + H+ (R10221, EC 1.1.1.343). Catalysed by 6-phosphogluconate dehydrogenase: NAEGRDRAFT_77240.

[Pentose phosphate pathway (Pentose phosphate cycle) (module M00004, partly present)]
(1) beta-D-Glucose 6-phosphate => D-Glucono-1,5-lactone 6-phosphate. Reaction R02736 (NAEGRDRAFT_78375), as in step 1 of module M00006. Alternatively: Reaction R10907 (NAEGRDRAFT_78375), as in step 1 of module M00006.
(2) D-Glucono-1,5-lactone 6-phosphate => 6-Phospho-D-gluconate. Reaction R02035 (NAEGRDRAFT_70012), as in step 2 of module M00006.
(3) 6-Phospho-D-gluconate => D-Ribulose 5-phosphate. Reaction R01528 (NAEGRDRAFT_77240), as in step 3 of module M00006. Alternatively: Reaction R10221 (NAEGRDRAFT_77240), as in step 3 of module M00006.
(4) D-Ribulose 5-phosphate <=> D-Xylulose 5-phosphate (R01529, EC 5.1.3.1). Catalysed by ribulose-phosphate 3-epimerase: NAEGRDRAFT_30757.
(5) From the product of step 3: D-Ribulose 5-phosphate <=> D-Ribose 5-phosphate. Reaction R01056. No gene is listed for this step.
(6) D-Ribose 5-phosphate + D-Xylulose 5-phosphate <=> Sedoheptulose 7-phosphate + D-Glyceraldehyde 3-phosphate. Sedoheptulose 7-phosphate + D-Glyceraldehyde 3-phosphate <=> D-Ribose 5-phosphate + D-Xylulose 5-phosphate (R01641, EC 2.2.1.1). Catalysed by transketolase: NAEGRDRAFT_60965, NAEGRDRAFT_78612.
(7) Sedoheptulose 7-phosphate + D-Glyceraldehyde 3-phosphate <=> D-Erythrose 4-phosphate + D-Fructose 6-phosphate (R08575, EC 2.2.1.2). Catalysed by transaldolase: NAEGRDRAFT_81381.
(8) D-Erythrose 4-phosphate + D-Xylulose 5-phosphate <=> D-Fructose 6-phosphate + D-Glyceraldehyde 3-phosphate. D-Fructose 6-phosphate + D-Glyceraldehyde 3-phosphate <=> D-Erythrose 4-phosphate + D-Xylulose 5-phosphate (R01067, EC 2.2.1.1). Catalysed by transketolase: NAEGRDRAFT_60965, NAEGRDRAFT_78612.
(9) D-Fructose 6-phosphate <=> alpha-D-Glucose 6-phosphate. alpha-D-Glucose 6-phosphate <=> D-Fructose 6-phosphate (R13199, EC 5.3.1.9). Catalysed by glucose-6-phosphate isomerase: NAEGRDRAFT_924.
(10) alpha-D-Glucose 6-phosphate <=> beta-D-Glucose 6-phosphate (R02739, EC 5.3.1.9). Catalysed by glucose-6-phosphate isomerase: NAEGRDRAFT_924.

[Further reactions]
  D-Fructose 6-phosphate => D-Fructose 1,6-bisphosphate. ATP + D-Fructose 6-phosphate <=> ADP + D-Fructose 1,6-bisphosphate (R00756, EC 2.7.1.11). Catalysed by ATP-dependent phosphofructokinase / diphosphate-dependent phosphofructokinase: NAEGRDRAFT_35679.
  D-Fructose 1,6-bisphosphate <=> D-Glyceraldehyde 3-phosphate. D-Fructose 1,6-bisphosphate <=> Glycerone phosphate + D-Glyceraldehyde 3-phosphate (R01068, EC 4.1.2.13). Catalysed by fructose-bisphosphate aldolase, class I: NAEGRDRAFT_56383.
  D-Fructose 6-phosphate <=> D-Fructose 1,6-bisphosphate. Diphosphate + D-Fructose 6-phosphate <=> Orthophosphate + D-Fructose 1,6-bisphosphate (R00764, EC 2.7.1.90). Catalysed by ATP-dependent phosphofructokinase / diphosphate-dependent phosphofructokinase: NAEGRDRAFT_35679.
  alpha-D-Glucose 6-phosphate <=> beta-D-Fructose 6-phosphate (R02740, EC 5.3.1.9). Catalysed by glucose-6-phosphate isomerase: NAEGRDRAFT_924.
  D-Gluconic acid => 6-Phospho-D-gluconate. ATP + D-Gluconic acid <=> ADP + 6-Phospho-D-gluconate (R01737, EC 2.7.1.12). Catalysed by gluconokinase: NAEGRDRAFT_72955.
  D-Ribose <=> D-Ribose 5-phosphate. ATP + D-Ribose <=> ADP + D-Ribose 5-phosphate (R01051, EC 2.7.1.15). Catalysed by ribokinase: NAEGRDRAFT_80125.
  alpha-D-Ribose 1-phosphate <=> D-Ribose 5-phosphate (R01057, EC 5.4.2.2). Catalysed by phosphoglucomutase: NAEGRDRAFT_39110, NAEGRDRAFT_82954.
  2-Deoxy-D-ribose 5-phosphate <=> D-Glyceraldehyde 3-phosphate. 2-Deoxy-D-ribose 5-phosphate <=> D-Glyceraldehyde 3-phosphate + Acetaldehyde (R01066, EC 4.1.2.4). Catalysed by deoxyribose-phosphate aldolase: NAEGRDRAFT_4090.
  Deoxyribose <=> 2-Deoxy-D-ribose 5-phosphate. 2-Deoxy-D-ribose 5-phosphate + ADP <=> Deoxyribose + ATP (R02750, EC 2.7.1.15). Catalysed by ribokinase: NAEGRDRAFT_80125.

[Compounds on the reference map, across all species]
Pyruvate; D-Glucose; D-Fructose 6-phosphate; D-Ribose 5-phosphate; D-Glyceraldehyde 3-phosphate; 5-Phospho-alpha-D-ribose 1-diphosphate; D-Ribose; 3-Phospho-D-glycerate; D-Glucono-1,5-lactone; D-Ribulose 5-phosphate; 2-Dehydro-3-deoxy-D-gluconate; beta-D-Glucose; D-Xylulose 5-phosphate; D-Gluconic acid; D-Glycerate; D-Erythrose 4-phosphate; 6-Phospho-D-gluconate; D-Fructose 1,6-bisphosphate; D-Glyceraldehyde; alpha-D-Ribose 1-phosphate; 2-Phospho-D-glycerate; alpha-D-Glucose 6-phosphate; 2-Deoxy-D-ribose 1-phosphate; 2-Deoxy-D-ribose 5-phosphate; D-Ribose 1,5-bisphosphate; beta-D-Glucose 6-phosphate; D-Ribulose 1,5-bisphosphate; 6-Phospho-2-dehydro-D-gluconate; D-Glucono-1,5-lactone 6-phosphate; Deoxyribose; Sedoheptulose; 2-Amino-2-deoxy-D-gluconate; 2-Dehydro-3-deoxy-6-phospho-D-gluconate; Sedoheptulose 7-phosphate; D-arabino-Hex-3-ulose 6-phosphate; 2-Keto-D-gluconic acid; D-Glucosaminate-6-phosphate

[Modules complete in this genome]
  Pentose phosphate pathway, oxidative phase, glucose-6P => ribulose-5P (M00006)

[Related pathways]
  Glycolysis / Gluconeogenesis; Pentose and glucuronate interconversions; Galactose metabolism; Purine metabolism; Pyrimidine metabolism; Histidine metabolism; Glyoxylate and dicarboxylate metabolism; Vitamin B6 metabolism
